A KEGG organism pathway
Organism: Candidatus Bandiella numerosa (Prokaryotes > Bacteria > Alphaproteobacteria > Bandiella)
The steps and any description are KEGG's general ones. This genome's genes are matched to them by orthology.

[Reactions]
* UDP-glucose => UDP-glucuronate. UDP-glucose + H2O + 2 NAD+ <=> UDP-glucuronate + 2 NADH + 2 H+ (R00286, EC 1.1.1.22). Catalysed by UDPglucose 6-dehydrogenase: N3Z17_04480.
* D-Mannose 1-phosphate <=> GDP-mannose. GTP + D-Mannose 1-phosphate <=> Diphosphate + GDP-mannose (R00885, EC 2.7.7.13). Catalysed by mannose-1-phosphate guanylyltransferase / mannose-6-phosphate isomerase: N3Z17_01510.
* N-Acetyl-alpha-D-glucosamine 1-phosphate => UDP-N-acetyl-alpha-D-glucosamine. UTP + N-Acetyl-alpha-D-glucosamine 1-phosphate <=> Diphosphate + UDP-N-acetyl-alpha-D-glucosamine (R00416, EC 2.7.7.23). Catalysed by bifunctional UDP-N-acetylglucosamine pyrophosphorylase / glucosamine-1-phosphate N-acetyltransferase: glmU (N3Z17_06510).

[Other genes on the map]
* N3Z17_06670: phosphomannomutase/phosphoglucomutase [K01840; EC 5.4.2.8]

The pathway described above: O-Antigen nucleotide sugar biosynthesis - Candidatus Bandiella numerosa
KEGG pathway bnu00541
Class: Metabolism > Glycan biosynthesis and metabolism
